MapMan bin: Phytohormone action > cytokinin > perception and signal transduction > A-type ARR response negative regulator
Species: Davidia involucrata
Database: MapMan bin assignment (PLAZA 5.0)
Identifier: 11.4.2.5
Parent bin: Phytohormone action > cytokinin > perception and signal transduction

Genes assigned to this bin (14):
- Dinv12282
- Dinv02826
- Dinv31126
- Dinv13129
- Dinv21850
- Dinv02656
- Dinv24917
- Dinv03153
- Dinv07206
- Dinv04427
- Dinv28732
- Dinv34491
- Dinv34375
- Dinv27297
